One subsystem of EMBL GEMs Pseudomonas guangdongensis CCTCC 2012022, a genome-scale metabolic model of Pseudomonas guangdongensis CCTCC 2012022: 116 reactions and 44 genes.
The model file names no subsystems; reactions are grouped by the subsystem or pathway that their identifiers have in BiGG, VMH, KEGG or MetaCyc, so a group may be only a fragment of its pathway.

- Acetoacetyl-ACP + H+ + NADPH <-> (3R)-3-Hydroxyacyl-[acyl-carrier protein] + NADP+ in the cytosol. 3-oxoacyl-[acyl-carrier-protein] reductase (n-C4:0) (EC 1.1.1.100), encoded by WP_090213124.1 or WP_090214207.1.
- (3R)-3-Hydroxyacyl-[acyl-carrier protein] -> But-2-enoyl-[acyl-carrier protein] + H2O in the cytosol. 3-hydroxyacyl-[acyl-carrier-protein] dehydratase (n-C4:0) (EC 4.2.1.58), encoded by WP_090214861.1 or WP_090215615.1.
- But-2-enoyl-[acyl-carrier protein] + H+ + NADH -> Butyryl-ACP (n-C4:0ACP) + NAD+ in the cytosol. Enoyl-[acyl-carrier-protein] reductase (NADH) (n-C4:0) (EC 2.3.1.-), encoded by WP_090215445.1 or WP_090215935.1.
- Butyryl-ACP (n-C4:0ACP) + H+ + Malonyl-[acyl-carrier protein] -> 3-Oxohexanoyl-[acyl-carrier protein] + Acyl carrier protein + CO2 in the cytosol. 3-oxoacyl-[acyl-carrier-protein] synthase (n-C6:0) (EC 2.3.1.86), encoded by WP_090213468.1 or WP_090213473.1 or WP_090214211.1 or WP_090214859.1.
- 3-Oxohexanoyl-[acyl-carrier protein] + H+ + NADPH <-> (R)-3-Hydroxyhexanoyl-[acyl-carrier protein] + NADP+ in the cytosol. 3-oxoacyl-[acyl-carrier-protein] reductase (n-C6:0) (EC 2.3.1.86), encoded by WP_090213124.1 or WP_090214207.1.
- (R)-3-Hydroxyhexanoyl-[acyl-carrier protein] -> H2O + Trans-Hex-2-enoyl-[acyl-carrier protein] in the cytosol. 3-hydroxyacyl-[acyl-carrier-protein] dehydratase (n-C6:0) (EC 4.2.1.59), encoded by WP_090214861.1 or WP_090215615.1.
- H+ + NADH + Trans-Hex-2-enoyl-[acyl-carrier protein] -> Hexanoyl-ACP (n-C6:0ACP) + NAD+ in the cytosol. Enoyl-[acyl-carrier-protein] reductase (NADH) (n-C6:0) (EC 2.3.1.-), encoded by WP_090215445.1 or WP_090215935.1.
- H+ + Hexanoyl-ACP (n-C6:0ACP) + Malonyl-[acyl-carrier protein] -> 3-Oxooctanoyl-[acyl-carrier protein] + Acyl carrier protein + CO2 in the cytosol. 3-oxoacyl-[acyl-carrier-protein] synthase (n-C8:0) (EC 2.3.1.86), encoded by WP_090213468.1 or WP_090213473.1 or WP_090214211.1 or WP_090214859.1.
- 3-Oxooctanoyl-[acyl-carrier protein] + H+ + NADPH <-> (R)-3-Hydroxyoctanoyl-[acyl-carrier protein] + NADP+ in the cytosol. 3-oxoacyl-[acyl-carrier-protein] reductase (n-C8:0) (EC 2.3.1.86), encoded by WP_090213124.1 or WP_090214207.1.
- (R)-3-Hydroxyoctanoyl-[acyl-carrier protein] -> H2O + Trans-Oct-2-enoyl-[acyl-carrier protein] in the cytosol. 3-hydroxyacyl-[acyl-carrier-protein] dehydratase (n-C8:0) (EC 4.2.1.59), encoded by WP_090214861.1 or WP_090215615.1.
- H+ + NADH + Trans-Oct-2-enoyl-[acyl-carrier protein] -> NAD+ + Octanoyl-ACP (n-C8:0ACP) in the cytosol. Enoyl-[acyl-carrier-protein] reductase (NADH) (n-C8:0) (EC 2.3.1.-), encoded by WP_090215445.1 or WP_090215935.1.
- H+ + Malonyl-[acyl-carrier protein] + Octanoyl-ACP (n-C8:0ACP) -> 3-Oxodecanoyl-[acyl-carrier protein] + Acyl carrier protein + CO2 in the cytosol. 3-oxoacyl-[acyl-carrier-protein] synthase (n-C10:0) (EC 2.3.1.86), encoded by WP_090213468.1 or WP_090213473.1 or WP_090214211.1 or WP_090214859.1.
- 3-Oxodecanoyl-[acyl-carrier protein] + H+ + NADPH <-> (R)-3-Hydroxydecanoyl-[acyl-carrier protein] + NADP+ in the cytosol. 3-oxoacyl-[acyl-carrier-protein] reductase (n-C10:0) (EC 2.3.1.86), encoded by WP_090213124.1 or WP_090214207.1.
- (R)-3-Hydroxydecanoyl-[acyl-carrier protein] -> H2O + Trans-Dec-2-enoyl-[acyl-carrier protein] in the cytosol. 3-hydroxyacyl-[acyl-carrier-protein] dehydratase (n-C10:0) (EC 4.2.1.59), encoded by WP_090214861.1 or WP_090215615.1.
- H+ + NADH + Trans-Dec-2-enoyl-[acyl-carrier protein] -> Decanoyl-ACP (n-C10:0ACP) + NAD+ in the cytosol. Enoyl-[acyl-carrier-protein] reductase (NADH) (n-C10:0) (EC 2.3.1.-), encoded by WP_090215445.1 or WP_090215935.1.
- Decanoyl-ACP (n-C10:0ACP) + H+ + Malonyl-[acyl-carrier protein] -> 3-Oxododecanoyl-[acyl-carrier protein] + Acyl carrier protein + CO2 in the cytosol. 3-oxoacyl-[acyl-carrier-protein] synthase (n-C12:0) (EC 2.3.1.86), encoded by WP_090213468.1 or WP_090213473.1 or WP_090214211.1 or WP_090214859.1.
- 3-Oxododecanoyl-[acyl-carrier protein] + H+ + NADPH <-> (R)-3-Hydroxydodecanoyl-[acyl-carrier protein] + NADP+ in the cytosol. 3-oxoacyl-[acyl-carrier-protein] reductase (n-C12:0) (EC 2.3.1.86), encoded by WP_090213124.1 or WP_090214207.1.
- (R)-3-Hydroxydodecanoyl-[acyl-carrier protein] -> H2O + Trans-Dodec-2-enoyl-[acyl-carrier protein] in the cytosol. 3-hydroxyacyl-[acyl-carrier-protein] dehydratase (n-C12:0) (EC 4.2.1.59), encoded by WP_090214861.1 or WP_090215615.1.
- H+ + NADH + Trans-Dodec-2-enoyl-[acyl-carrier protein] -> Dodecanoyl-ACP (n-C12:0ACP) + NAD+ in the cytosol. Enoyl-[acyl-carrier-protein] reductase (NADH) (n-C12:0) (EC 2.3.1.-), encoded by WP_090215445.1 or WP_090215935.1.
- Dodecanoyl-ACP (n-C12:0ACP) + H+ + Malonyl-[acyl-carrier protein] -> 3-Oxotetradecanoyl-[acyl-carrier protein] + Acyl carrier protein + CO2 in the cytosol. 3-oxoacyl-[acyl-carrier-protein] synthase (n-C14:0) (EC 2.3.1.86), encoded by WP_090213468.1 or WP_090213473.1 or WP_090214211.1 or WP_090214859.1.
- 3-Oxotetradecanoyl-[acyl-carrier protein] + H+ + NADPH <-> (R)-3-Hydroxytetradecanoyl-[acyl-carrier protein] + NADP+ in the cytosol. 3-oxoacyl-[acyl-carrier-protein] reductase (n-C14:0) (EC 2.3.1.86), encoded by WP_090213124.1 or WP_090214207.1.
- (R)-3-Hydroxytetradecanoyl-[acyl-carrier protein] -> H2O + Trans-Tetradec-2-enoyl-[acyl-carrier protein] in the cytosol. 3-hydroxyacyl-[acyl-carrier-protein] dehydratase (n-C14:0) (EC 4.2.1.59), encoded by WP_090214861.1 or WP_090215615.1.
- H+ + NADH + Trans-Tetradec-2-enoyl-[acyl-carrier protein] -> Myristoyl-ACP (n-C14:0ACP) + NAD+ in the cytosol. Enoyl-[acyl-carrier-protein] reductase (NADH) (n-C14:0) (EC 2.3.1.-), encoded by WP_090215445.1 or WP_090215935.1.
- H+ + Malonyl-[acyl-carrier protein] + Myristoyl-ACP (n-C14:0ACP) -> 3-Oxohexadecanoyl-[acyl-carrier protein] + Acyl carrier protein + CO2 in the cytosol. 3-oxoacyl-[acyl-carrier-protein] synthase (n-C16:0) (EC 2.3.1.86), encoded by WP_090213468.1 or WP_090213473.1 or WP_090214211.1 or WP_090214859.1.
- 3-Oxohexadecanoyl-[acyl-carrier protein] + H+ + NADPH <-> R-3-hydroxypalmitoyl-[acyl-carrier protein] + NADP+ in the cytosol. 3-oxoacyl-[acyl-carrier-protein] reductase (n-C16:0) (EC 2.3.1.86), encoded by WP_090213124.1 or WP_090214207.1.
- R-3-hydroxypalmitoyl-[acyl-carrier protein] -> H2O + Trans-Hexadec-2-enoyl-[acyl-carrier protein] in the cytosol. 3-hydroxyacyl-[acyl-carrier-protein] dehydratase (n-C16:0) (EC 4.2.1.59), encoded by WP_090214861.1 or WP_090215615.1.
- H+ + NADH + Trans-Hexadec-2-enoyl-[acyl-carrier protein] -> NAD+ + Palmitoyl-ACP (n-C16:0ACP) in the cytosol. Enoyl-[acyl-carrier-protein] reductase (NADH) (n-C16:0) (EC 1.3.1.9), encoded by WP_090215445.1 or WP_090215935.1.
- H+ + Malonyl-[acyl-carrier protein] + Palmitoyl-ACP (n-C16:0ACP) -> 3-Oxooctadecanoyl-[acyl-carrier protein] + Acyl carrier protein + CO2 in the cytosol. 3-oxoacyl-[acyl-carrier-protein] synthase (n-C18:0) (EC 2.3.1.41), encoded by WP_090213468.1 or WP_090213473.1 or WP_090214859.1.
- 3-Oxooctadecanoyl-[acyl-carrier protein] + H+ + NADPH <-> (R)-3-Hydroxyoctadecanoyl-[acyl-carrier protein] + NADP+ in the cytosol. 3-oxoacyl-[acyl-carrier-protein] reductase (n-C18:0) (EC 1.1.1.100), encoded by WP_090213124.1 or WP_090214207.1.
- (R)-3-Hydroxyoctadecanoyl-[acyl-carrier protein] -> H2O + Trans-octadec-2-enoyl-[acyl-carrier protein] in the cytosol. 3-hydroxyacyl-[acyl-carrier-protein] dehydratase (n-C18:0) (EC 4.2.1.61), encoded by WP_090214861.1 or WP_090215615.1.
- H+ + NADH + Trans-octadec-2-enoyl-[acyl-carrier protein] -> NAD+ + Octadecanoyl-ACP (n-C18:0ACP) in the cytosol. Enoyl-[acyl-carrier-protein] reductase (NADH) (n-C18:0) (EC 1.3.1.9), encoded by WP_090215445.1 or WP_090215935.1.
- H+ + NADPH + Trans-octadec-2-enoyl-[acyl-carrier protein] -> NADP+ + Octadecanoyl-ACP (n-C18:0ACP) in the cytosol. Enoyl-[acyl-carrier-protein] reductase (NADPH) (n-C18:0) (EC 1.3.1.10), encoded by WP_090213134.1 or WP_090215935.1.
- Acyl carrier protein + ATP + Hexadecenoate (n-C16:1) -> AMP + Cis-hexadec-9-enoyl-[acyl-carrier protein] (n-C16:1) + Diphosphate in the cytosol. Acyl-[acyl-carrier-protein] synthetase  (n-C16:1), no gene assigned.
- H+ + Cis-hexadec-9-enoyl-[acyl-carrier protein] (n-C16:1) + Malonyl-[acyl-carrier protein] -> 3-oxo-cis-vacc-11-enoyl-[acyl-carrier protein] + Acyl carrier protein + CO2 in the cytosol. 3-oxoacyl-[acyl-carrier-protein] synthase (n-C18:1) (EC 2.3.1.179), encoded by WP_090213468.1 or WP_090213473.1 or WP_090214859.1.
- 3-oxo-cis-vacc-11-enoyl-[acyl-carrier protein] + H+ + NADPH -> (R)-3-hydroxy-cis-vacc-11-enoyl-[acyl-carrier protein] + NADP+ in the cytosol. 3-oxoacyl-[acyl-carrier-protein] reductase (n-C18:1) (EC 1.1.1.100), encoded by WP_090213124.1 or WP_090214207.1.
- (R)-3-hydroxy-cis-vacc-11-enoyl-[acyl-carrier protein] -> H2O + Trans-3-cis-11-vacceoyl-[acyl-carrier protein] in the cytosol. 3-hydroxyacyl-[acyl-carrier-protein] dehydratase (n-C18:1) (EC 4.2.1.61), encoded by WP_090214861.1 or WP_090215615.1.
- H+ + NADH + Trans-3-cis-11-vacceoyl-[acyl-carrier protein] -> NAD+ + Cis-octadec-11-enoyl-[acyl-carrier protein] (n-C18:1) in the cytosol. Enoyl-[acyl-carrier-protein] reductase (NADH) (n-C18:1) (EC 1.3.1.9), encoded by WP_090215445.1 or WP_090215935.1.
- H+ + NADPH + Trans-3-cis-11-vacceoyl-[acyl-carrier protein] -> NADP+ + Cis-octadec-11-enoyl-[acyl-carrier protein] (n-C18:1) in the cytosol. Enoyl-[acyl-carrier-protein] reductase (NADPH) (n-C18:1) (EC 1.3.1.10), encoded by WP_090213134.1 or WP_090215935.1.
- Acyl carrier protein + ATP + Dodecanoate (n-C12:0) -> AMP + Dodecanoyl-ACP (n-C12:0ACP) + Diphosphate in the cytosol. Acyl-[acyl-carrier-protein] synthetase  (n-C12:0) (EC 6.2.1.), no gene assigned.
- Acyl carrier protein + ATP + Decanoate (n-C10:0) -> AMP + Decanoyl-ACP (n-C10:0ACP) + Diphosphate in the cytosol. Acyl-[acyl-carrier-protein] synthetase  (n-C10:0) (EC 6.2.1.20), no gene assigned.
- Acyl carrier protein + ATP + Octanoate (n-C8:0) -> AMP + Octanoyl-ACP (n-C8:0ACP) + Diphosphate in the cytosol. Acyl-[acyl-carrier-protein] synthetase  (n-C8:0) (EC 6.2.1.), no gene assigned.
- H+ + NADPH + Trans-Hexadec-2-enoyl-[acyl-carrier protein] -> NADP+ + Palmitoyl-ACP (n-C16:0ACP) in the cytosol. Enoyl-[acyl-carrier-protein] reductase (NADPH) (n-C16:0) (EC 1.3.1.10), encoded by WP_090213134.1 or WP_090215935.1.
- H+ + NADPH + Trans-Tetradec-2-enoyl-[acyl-carrier protein] -> Myristoyl-ACP (n-C14:0ACP) + NADP+ in the cytosol. Enoyl-[acyl-carrier-protein] reductase (NADPH) (n-C14:0) (EC 2.3.1.86), encoded by WP_090213134.1 or WP_090215935.1.
- H+ + NADPH + Trans-Dodec-2-enoyl-[acyl-carrier protein] -> Dodecanoyl-ACP (n-C12:0ACP) + NADP+ in the cytosol. Enoyl-[acyl-carrier-protein] reductase (NADPH) (n-C12:0) (EC 2.3.1.86), encoded by WP_090213134.1 or WP_090215935.1.
- H+ + NADPH + Trans-Dec-2-enoyl-[acyl-carrier protein] -> Decanoyl-ACP (n-C10:0ACP) + NADP+ in the cytosol. Enoyl-[acyl-carrier-protein] reductase (NADPH) (n-C10:0) (EC 2.3.1.86), encoded by WP_090213134.1 or WP_090215935.1.
- Trans-Dec-2-enoyl-[acyl-carrier protein] <-> Cis-dec-3-enoyl-[acyl-carrier protein] (n-C10:1) in the cytosol. Trans-2-decenoyl-ACP isomerase, encoded by WP_090214861.1.
- Cis-dec-3-enoyl-[acyl-carrier protein] (n-C10:1) + H+ + Malonyl-[acyl-carrier protein] -> 3-oxo-cis-dodec-5-enoyl-[acyl-carrier protein] + Acyl carrier protein + CO2 in the cytosol. 3-oxoacyl-[acyl-carrier-protein] synthase (n-C12:1) (EC 2.3.1.41), encoded by WP_090213473.1 or WP_090214859.1.
- 3-oxo-cis-dodec-5-enoyl-[acyl-carrier protein] + H+ + NADPH -> (R)-3-hydroxy-cis-dodec-5-enoyl-[acyl-carrier protein] + NADP+ in the cytosol. 3-oxoacyl-[acyl-carrier-protein] reductase (n-C12:1) (EC 1.1.1.100), encoded by WP_090213124.1 or WP_090214207.1.
- (R)-3-hydroxy-cis-dodec-5-enoyl-[acyl-carrier protein] -> H2O + Trans-3-cis-5-dodecenoyl-[acyl-carrier protein] in the cytosol. 3-hydroxyacyl-[acyl-carrier-protein] dehydratase (n-C12:1) (EC 4.2.1.61), encoded by WP_090214861.1 or WP_090215615.1.
- H+ + NADH + Trans-3-cis-5-dodecenoyl-[acyl-carrier protein] -> Cis-dodec-5-enoyl-[acyl-carrier protein] (n-C12:1) + NAD+ in the cytosol. Enoyl-[acyl-carrier-protein] reductase (NADH) (n-C12:1) (EC 1.3.1.9), encoded by WP_090215445.1 or WP_090215935.1.
- Cis-dodec-5-enoyl-[acyl-carrier protein] (n-C12:1) + H+ + Malonyl-[acyl-carrier protein] -> 3-oxo-cis-myristol-7-eoyl-[acyl-carrier protein] + Acyl carrier protein + CO2 in the cytosol. 3-oxoacyl-[acyl-carrier-protein] synthase (n-C14:1) (EC 2.3.1.41), encoded by WP_090213473.1 or WP_090214859.1.
- 3-oxo-cis-myristol-7-eoyl-[acyl-carrier protein] + H+ + NADPH -> (R)-3-hydroxy-cis-myristol-7-eoyl-[acyl-carrier protein] + NADP+ in the cytosol. 3-oxoacyl-[acyl-carrier-protein] reductase (n-C14:1) (EC 1.1.1.100), encoded by WP_090213124.1 or WP_090214207.1.
- (R)-3-hydroxy-cis-myristol-7-eoyl-[acyl-carrier protein] -> H2O + Trans-3-cis-7-myristoleoyl-[acyl-carrier protein] in the cytosol. 3-hydroxyacyl-[acyl-carrier-protein] dehydratase (n-C14:1) (EC 4.2.1.61), encoded by WP_090214861.1 or WP_090215615.1.
- H+ + NADH + Trans-3-cis-7-myristoleoyl-[acyl-carrier protein] -> NAD+ + Cis-tetradec-7-enoyl-[acyl-carrier protein] (n-C14:1) in the cytosol. Enoyl-[acyl-carrier-protein] reductase (NADH) (n-C14:1) (EC 1.3.1.9), encoded by WP_090215445.1 or WP_090215935.1.
- H+ + Malonyl-[acyl-carrier protein] + Cis-tetradec-7-enoyl-[acyl-carrier protein] (n-C14:1) -> 3-oxo-cis-palm-9-eoyl-[acyl-carrier protein] + Acyl carrier protein + CO2 in the cytosol. 3-oxoacyl-[acyl-carrier-protein] synthase (n-C16:1) (EC 2.3.1.41), encoded by WP_090213473.1 or WP_090214859.1.
- 3-oxo-cis-palm-9-eoyl-[acyl-carrier protein] + H+ + NADPH -> (R)-3-hydroxy-cis-palm-9-eoyl-[acyl-carrier protein] + NADP+ in the cytosol. 3-oxoacyl-[acyl-carrier-protein] reductase (n-C16:1) (EC 1.1.1.100), encoded by WP_090213124.1 or WP_090214207.1.
- (R)-3-hydroxy-cis-palm-9-eoyl-[acyl-carrier protein] -> H2O + Trans-3-cis-9-palmitoleoyl-[acyl-carrier protein] in the cytosol. 3-hydroxyacyl-[acyl-carrier-protein] dehydratase (n-C16:1) (EC 4.2.1.61), encoded by WP_090214861.1 or WP_090215615.1.
- H+ + NADH + Trans-3-cis-9-palmitoleoyl-[acyl-carrier protein] -> Cis-hexadec-9-enoyl-[acyl-carrier protein] (n-C16:1) + NAD+ in the cytosol. Enoyl-[acyl-carrier-protein] reductase (NADH) (n-C16:1) (EC 1.3.1.9), encoded by WP_090215445.1 or WP_090215935.1.
- H+ + NADPH + Trans-3-cis-9-palmitoleoyl-[acyl-carrier protein] -> Cis-hexadec-9-enoyl-[acyl-carrier protein] (n-C16:1) + NADP+ in the cytosol. Enoyl-[acyl-carrier-protein] reductase (NADPH) (n-C16:1) (EC 1.3.1.10), encoded by WP_090213134.1 or WP_090215935.1.
- H+ + NADPH + Trans-3-cis-7-myristoleoyl-[acyl-carrier protein] -> NADP+ + Cis-tetradec-7-enoyl-[acyl-carrier protein] (n-C14:1) in the cytosol. Enoyl-[acyl-carrier-protein] reductase (NADPH) (n-C14:1) (EC 1.3.1.10), encoded by WP_090213134.1 or WP_090215935.1.
- H+ + NADPH + Trans-3-cis-5-dodecenoyl-[acyl-carrier protein] -> Cis-dodec-5-enoyl-[acyl-carrier protein] (n-C12:1) + NADP+ in the cytosol. Enoyl-[acyl-carrier-protein] reductase (NADPH) (n-C12:1) (EC 1.3.1.10), encoded by WP_090213134.1 or WP_090215935.1.
- H+ + NADPH + Trans-Oct-2-enoyl-[acyl-carrier protein] -> NADP+ + Octanoyl-ACP (n-C8:0ACP) in the cytosol. Enoyl-[acyl-carrier-protein] reductase (NADPH) (n-C8:0) (EC 2.3.1.86), encoded by WP_090213134.1 or WP_090215935.1.
- H+ + NADPH + Trans-Hex-2-enoyl-[acyl-carrier protein] -> Hexanoyl-ACP (n-C6:0ACP) + NADP+ in the cytosol. Enoyl-[acyl-carrier-protein] reductase (NADPH) (n-C6:0) (EC 2.3.1.86), encoded by WP_090213134.1 or WP_090215935.1.
- But-2-enoyl-[acyl-carrier protein] + H+ + NADPH -> Butyryl-ACP (n-C4:0ACP) + NADP+ in the cytosol. Enoyl-[acyl-carrier-protein] reductase (NADPH) (n-C4:0) (EC 2.3.1.86), encoded by WP_090213134.1 or WP_090215935.1.
- 2 D-Alanine + ATP <-> ADP + D-Alanyl-D-alanine + H+ + Phosphate in the cytosol. D-alanine-D-alanine ligase (reversible) (EC 6.3.2.4), encoded by WP_090211292.1.
- D-Alanyl-D-alanine + ATP + UDP-N-acetylmuramoyl-L-alanyl-D-gamma-glutamyl-meso-2,6-diaminopimelate -> ADP + H+ + Phosphate + UDP-N-acetylmuramoyl-L-alanyl-D-glutamyl-meso-2,6-diaminopimeloyl-D-alanyl-D-alanine in the cytosol. UDP-N-acetylmuramoyl-L-alanyl-D-glutamyl-meso-2,6-diaminopimeloyl-D-alanyl-D-alanine synthetase (EC 6.3.2.10), encoded by WP_090211302.1.
- Undecaprenyl phosphate + UDP-N-acetylmuramoyl-L-alanyl-D-glutamyl-meso-2,6-diaminopimeloyl-D-alanyl-D-alanine -> Undecaprenyl-diphospho-N-acetylmuramoyl-L-alanyl-D-glutamyl-meso-2,6-diaminopimeloyl-D-alanyl-D-alanine + UMP in the cytosol. Phospho-N-acetylmuramoyl-pentapeptide-transferase (meso-2,6-diaminopimelate) (EC 2.7.8.13), encoded by WP_090211299.1.
- UDP-N-acetyl-D-glucosamine + Undecaprenyl-diphospho-N-acetylmuramoyl-L-alanyl-D-glutamyl-meso-2,6-diaminopimeloyl-D-alanyl-D-alanine -> H+ + Undecaprenyl-diphospho-N-acetylmuramoyl-(N-acetylglucosamine)-L-ala-D-glu-meso-2,6-diaminopimeloyl-D-ala-D-ala + UDP in the cytosol. UDP-N-acetylglucosamine-N-acetylmuramyl-(pentapeptide)pyrophosphoryl-undecaprenol N-acetylglucosamine transferase (EC 2.4.1.227), encoded by WP_090211295.1.
- ATP [cytosol] + CoA [cytosol] + Decanoate (n-C10:0) [periplasm] + H+ [periplasm] -> AMP [cytosol] + Decanoyl-CoA (n-C10:0CoA) [cytosol] + H+ [cytosol] + Diphosphate [cytosol]. Fatty-acid-CoA ligase (decanoate transport via vectoral Co-A coupling), encoded by WP_090211190.1 or WP_090213167.1 or WP_090213733.1 or WP_090213957.1 or WP_090215315.1 or WP_090215524.1 or WP_090216472.1.
- Decanoyl-CoA (n-C10:0CoA) + H2O -> CoA + Decanoate (n-C10:0) + H+ in the cytosol. Fatty-acid-CoA thioesterase (decanoate) (EC 3.1.2.2), encoded by WP_090213197.1.
- ATP [cytosol] + CoA [cytosol] + Dodecanoate (n-C12:0) [periplasm] + H+ [periplasm] -> AMP [cytosol] + Dodecanoyl-CoA (n-C12:0CoA) [cytosol] + H+ [cytosol] + Diphosphate [cytosol]. Fatty-acid-CoA ligase (dodecanoate transport via vectoral Co-A coupling), encoded by WP_090211190.1 or WP_090213167.1 or WP_090213733.1 or WP_090213957.1 or WP_090215315.1 or WP_090215524.1 or WP_090216472.1.
- Dodecanoyl-CoA (n-C12:0CoA) + H2O -> CoA + Dodecanoate (n-C12:0) + H+ in the cytosol. Fatty-acid-CoA thioesterase (dodecanoate) (EC 3.1.2.2), encoded by WP_090213197.1.
- ATP [cytosol] + CoA [cytosol] + H+ [periplasm] + Tetradecanoate (n-C14:0) [periplasm] -> AMP [cytosol] + H+ [cytosol] + Diphosphate [cytosol] + Tetradecanoyl-CoA (n-C14:0CoA) [cytosol]. Fatty-acid-CoA ligase (tetradecanoate transport via vectoral Co-A coupling), encoded by WP_090211190.1 or WP_090213167.1 or WP_090213733.1 or WP_090213957.1 or WP_090215315.1 or WP_090215524.1 or WP_090216472.1.
- H2O + Tetradecanoyl-CoA (n-C14:0CoA) -> CoA + H+ + Tetradecanoate (n-C14:0) in the cytosol. Fatty-acid-CoA thioesterase (tetradecanoate) (EC 3.1.2.2), encoded by WP_090212761.1 or WP_090213197.1.
- ATP [cytosol] + CoA [cytosol] + H+ [periplasm] + Tetradecenoate (n-C14:1) [periplasm] -> AMP [cytosol] + H+ [cytosol] + Diphosphate [cytosol] + Tetradecenoyl-CoA (n-C14:1CoA) [cytosol]. Fatty-acid-CoA ligase (tetradecenoate transport via vectoral Co-A coupling), encoded by WP_090211190.1 or WP_090213167.1 or WP_090213957.1 or WP_090215315.1 or WP_090216472.1.
- H2O + Tetradecenoyl-CoA (n-C14:1CoA) -> CoA + H+ + Tetradecenoate (n-C14:1) in the cytosol. Fatty-acid-CoA thioesterase (tetradecenoate), encoded by WP_090213197.1.
- ATP [cytosol] + CoA [cytosol] + H+ [periplasm] + Hexadecanoate (n-C16:0) [periplasm] -> AMP [cytosol] + H+ [cytosol] + Palmitoyl-CoA (n-C16:0CoA) [cytosol] + Diphosphate [cytosol]. Fatty-acid-CoA ligase (hexadecanoate transport via vectoral Co-A coupling), encoded by WP_090211190.1 or WP_090213167.1 or WP_090213733.1 or WP_090213957.1 or WP_090215315.1 or WP_090215524.1 or WP_090216472.1.
- H2O + Palmitoyl-CoA (n-C16:0CoA) -> CoA + H+ + Hexadecanoate (n-C16:0) in the cytosol. Fatty-acid-CoA thioesterase (hexadecanoate) (EC 3.1.2.22), encoded by WP_090212761.1 or WP_090213197.1.
- ATP [cytosol] + CoA [cytosol] + H+ [periplasm] + Hexadecenoate (n-C16:1) [periplasm] -> AMP [cytosol] + H+ [cytosol] + Hexadecenoyl-CoA (n-C16:1CoA) [cytosol] + Diphosphate [cytosol]. Fatty-acid-CoA ligase (hexadecenoate transport via vectoral Co-A coupling), encoded by WP_090211190.1 or WP_090213167.1 or WP_090213957.1 or WP_090215315.1 or WP_090216472.1.
- H2O + Hexadecenoyl-CoA (n-C16:1CoA) -> CoA + H+ + Hexadecenoate (n-C16:1) in the cytosol. Fatty-acid-CoA thioesterase (hexadecenoate), encoded by WP_090212761.1 or WP_090213197.1.
- ATP [cytosol] + CoA [cytosol] + H+ [periplasm] + Octadecanoate (n-C18:0) [periplasm] -> AMP [cytosol] + H+ [cytosol] + Diphosphate [cytosol] + Stearoyl-CoA (n-C18:0CoA) [cytosol]. Fatty-acid-CoA ligase (octadecanoate transport via vectoral Co-A coupling), encoded by WP_090211190.1 or WP_090213167.1 or WP_090213957.1 or WP_090215315.1 or WP_090216472.1.
- H2O + Stearoyl-CoA (n-C18:0CoA) -> CoA + H+ + Octadecanoate (n-C18:0) in the cytosol. Fatty-acid-CoA thioesterase (octadecanoate) (EC 3.1.2.2), encoded by WP_090213197.1.
- ATP [cytosol] + CoA [cytosol] + H+ [periplasm] + Octadecenoate (n-C18:1) [periplasm] -> AMP [cytosol] + H+ [cytosol] + Octadecenoyl-CoA (n-C18:1CoA) [cytosol] + Diphosphate [cytosol]. Fatty-acid-CoA ligase (octadecenoate transport via vectoral Co-A coupling), encoded by WP_090211190.1 or WP_090213167.1 or WP_090213957.1 or WP_090215315.1 or WP_090216472.1.
- H2O + Octadecenoyl-CoA (n-C18:1CoA) -> CoA + H+ + Octadecenoate (n-C18:1) in the cytosol. Fatty-acid-CoA thioesterase (octadecenoate), encoded by WP_090213197.1.
- ATP [cytosol] + CoA [cytosol] + H+ [periplasm] + Hexanoate (n-C6:0) [periplasm] -> AMP [cytosol] + H+ [cytosol] + Hexanoyl-CoA (n-C6:0CoA) [cytosol] + Diphosphate [cytosol]. Fatty-acid-CoA ligase (hexanoate transport via vectoral Co-A coupling), encoded by WP_090211190.1 or WP_090213167.1 or WP_090213733.1 or WP_090213957.1 or WP_090215315.1 or WP_090215524.1 or WP_090216472.1.
- H2O + Hexanoyl-CoA (n-C6:0CoA) -> CoA + H+ + Hexanoate (n-C6:0) in the cytosol. Fatty-acid-CoA thioesterase (hexanoate), encoded by WP_090213197.1.
- ATP [cytosol] + CoA [cytosol] + H+ [periplasm] + Octanoate (n-C8:0) [periplasm] -> AMP [cytosol] + H+ [cytosol] + Octanoyl-CoA (n-C8:0CoA) [cytosol] + Diphosphate [cytosol]. Fatty-acid-CoA ligase (octanoate transport via vectoral Co-A coupling), encoded by WP_090211190.1 or WP_090213167.1 or WP_090213733.1 or WP_090213957.1 or WP_090215315.1 or WP_090215524.1 or WP_090216472.1.
- H2O + Octanoyl-CoA (n-C8:0CoA) -> CoA + H+ + Octanoate (n-C8:0) in the cytosol. Fatty-acid-CoA thioesterase (octanoate), encoded by WP_090213197.1.
- Acetyl-CoA + D-Glucosamine 1-phosphate -> N-Acetyl-D-glucosamine 1-phosphate + CoA + H+ in the cytosol. Glucosamine-1-phosphate N-acetyltransferase (EC 2.3.1.157), encoded by WP_090212691.1 or WP_090212967.1.
- N-Acetyl-D-glucosamine 1-phosphate + H+ + UTP -> Diphosphate + UDP-N-acetyl-D-glucosamine in the cytosol. UDP-N-acetylglucosamine diphosphorylase (EC 2.7.7.23), encoded by WP_090212691.1 or WP_090212967.1.
- Phosphoenolpyruvate + UDP-N-acetyl-D-glucosamine -> Phosphate + UDP-N-acetyl-3-O-(1-carboxyvinyl)-D-glucosamine in the cytosol. UDP-N-acetylglucosamine 1-carboxyvinyltransferase (EC 2.5.1.7), encoded by WP_090211361.1.
- H+ + NADPH + UDP-N-acetyl-3-O-(1-carboxyvinyl)-D-glucosamine -> NADP+ + UDP-N-acetylmuramate in the cytosol. UDP-N-acetylenolpyruvoylglucosamine reductase (EC 1.3.1.98), encoded by WP_090214191.1.
- L-Alanine + ATP + UDP-N-acetylmuramate -> ADP + H+ + Phosphate + UDP-N-acetylmuramoyl-L-alanine in the cytosol. UDP-N-acetylmuramoyl-L-alanine synthetase (EC 6.3.2.8), encoded by WP_090211293.1.
- ATP + D-Glutamate + UDP-N-acetylmuramoyl-L-alanine -> ADP + H+ + Phosphate + UDP-N-acetylmuramoyl-L-alanyl-D-glutamate in the cytosol. UDP-N-acetylmuramoyl-L-alanyl-D-glutamate synthetase (EC 6.3.2.9), encoded by WP_090211298.1.
- Meso-2,6-Diaminoheptanedioate + ATP + UDP-N-acetylmuramoyl-L-alanyl-D-glutamate -> ADP + H+ + Phosphate + UDP-N-acetylmuramoyl-L-alanyl-D-gamma-glutamyl-meso-2,6-diaminopimelate in the cytosol. UDP-N-acetylmuramoyl-L-alanyl-D-glutamyl-meso-2,6-diaminopimelate synthetase (EC 6.3.2.13), encoded by WP_090211303.1.
- CTP + D-Glucose 1-phosphate + H+ <-> Diphosphate + CDP-glucose in the cytosol. Alpha-D-glucose cytidylyltransferase (EC 2.7.7.33), no gene assigned.
- CDP-glucose -> H2O + CDP-4-dehydro-6-deoxy-D-glucose in the cytosol. CDP glucose 4 6 dehydratase (EC 4.2.1.45), no gene assigned.
- H+ + NADH + CDP-4-dehydro-6-deoxy-D-glucose -> H2O + NAD+ + CDP-4-dehydro-3-6-dideoxy-D-glucose in the cytosol. CDP 4 dehydro 6 deoxyglucose reductase, no gene assigned.
- H+ + NADH + CDP-4-dehydro-3-6-dideoxy-D-glucose -> NAD+ + CDP-abequose in the cytosol. CDP abequose synthase, no gene assigned.
- CDP-abequose + Undecaprenyl diphosphate galactose-rhamnose-mannose -> CDP + H+ + Undecaprenyl diphosphate galactose-rhamnose-mannose-abequose in the cytosol. Abequosyl transferase, no gene assigned.
- Acetyl-CoA + Undecaprenyl diphosphate galactose-rhamnose-mannose-abequose -> CoA + Undecaprenyl diphosphate galactose-rhamnose-mannose-abequose-acetyl in the cytosol. O-antigen Acetyl-Transferase, no gene assigned.
- DTTP + D-Glucose 1-phosphate + H+ -> DTDPglucose + Diphosphate in the cytosol. Glucose-1-phosphate thymidylyltransferase (EC 2.7.7.24), encoded by WP_090215582.1.
- DTDPglucose -> DTDP-4-dehydro-6-deoxy-D-glucose + H2O in the cytosol. DTDPglucose 4,6-dehydratase (EC 4.2.1.46), encoded by WP_090215580.1.
- DTDP-4-dehydro-6-deoxy-D-glucose -> DTDP-4-dehydro-6-deoxy-L-mannose in the cytosol. DTDP-4-dehydrorhamnose 3,5-epimerase (EC 5.1.3.13), encoded by WP_090215585.1.
- DTDP-4-dehydro-6-deoxy-L-mannose + H+ + NADPH -> DTDP-L-rhamnose + NADP+ in the cytosol. DTDP-4-dehydrorhamnose reductase (EC 1.1.1.133), encoded by WP_090211660.1 or WP_090216491.1.
- DTDP-L-rhamnose + Undecaprenyl diphosphate galactose -> DTDP + H+ + Undecaprenyl diphosphate galactose-rhamnose in the cytosol. Rhamnosyl transferase, no gene assigned.
- GDP-D-mannose + Undecaprenyl diphosphate galactose-rhamnose -> GDP + H+ + Undecaprenyl diphosphate galactose-rhamnose-mannose in the cytosol. Mannosyl transferase, no gene assigned.
- D-Glucose 1-phosphate + H+ + UTP -> Diphosphate + UDPglucose in the cytosol. UTP-glucose-1-phosphate uridylyltransferase (irreversible) (EC 2.7.7.9), encoded by WP_090215187.1.
- H2O + 2 NAD+ + UDPglucose -> 3 H+ + 2 NADH + UDP-D-glucuronate in the cytosol. UDPglucose 6-dehydrogenase (EC 1.1.1.22), encoded by WP_090211692.1.
- D-Fructose 6-phosphate + L-Glutamine -> D-Glucosamine 6-phosphate + L-Glutamate in the cytosol. Glutamine-fructose-6-phosphate transaminase (EC 2.6.1.16), encoded by WP_090212688.1.
- D-Glucosamine 1-phosphate <-> D-Glucosamine 6-phosphate in the cytosol. Phosphoglucosamine mutase (EC 5.4.2.10), encoded by WP_090216319.1.
- D-Glutamate <-> L-Glutamate in the cytosol. Glutamate racemase (EC 5.1.1.3), encoded by WP_090213344.1.
- GDP + H+ + D-Mannose 1-phosphate -> GDP-D-mannose + Phosphate in the cytosol. Mannose-1-phosphate guanylyltransferase (GDP) (EC 2.7.7.22), encoded by WP_090212967.1.
- H2O + 1D-myo-Inositol 1-phosphate -> Myo-Inositol + Phosphate in the cytosol. Myo-inositol 1-phosphatase (EC 3.1.3.25), encoded by WP_090213785.1 or WP_090215551.1.
- H2O + Undecaprenyl diphosphate -> H+ + Phosphate + Undecaprenyl phosphate in the cytosol. Undecaprenyl-diphosphatase, encoded by WP_090215076.1.
- 2 H+ + Undecaprenyl phosphate + UDPgalactose -> UMP + Undecaprenyl diphosphate galactose in the cytosol. Undecaprenol-phosphate galactosephosphotransferase, no gene assigned.

Genes: WP_090214861.1, WP_090215615.1, WP_090213124.1, WP_090214207.1, WP_090213468.1, WP_090213473.1, WP_090214211.1, WP_090214859.1, WP_090211292.1, WP_090215445.1, WP_090215935.1, WP_090213134.1, WP_090213197.1, WP_090212761.1, WP_090211190.1, WP_090213167.1, WP_090213733.1, WP_090213957.1, WP_090215315.1, WP_090215524.1, WP_090216472.1, WP_090212691.1, WP_090212967.1, WP_090215582.1, WP_090215187.1, WP_090212688.1, WP_090213344.1, WP_090213785.1, WP_090215551.1, WP_090211299.1, WP_090216319.1, WP_090215585.1, WP_090211660.1, WP_090216491.1, WP_090215580.1, WP_090211303.1, WP_090211361.1, WP_090211295.1, WP_090211298.1, WP_090211293.1, WP_090214191.1, WP_090215076.1, WP_090211692.1, WP_090211302.1

Subsystem: Cell Envelope Biosynthesis